GMP biosynthesis in Solidesulfovibrio carbinolicus

Class: Purine metabolism. Proteins placed by automatic annotation (unreviewed entries).

Sub-pathway: GMP from XMP (L-Gln route)
Step 1 of 1: GMP synthase (glutamine-hydrolyzing) (EC 6.3.5.2). Genes: guaA (C3Y92_10770, A0A4P6HKK7)
  XMP + L-glutamine + ATP + H2O = GMP + L-glutamate + AMP + diphosphate + 2 H(+) [RHEA:11680]
